CTP biosynthesis via de novo pathway in Novosphingobium chloroacetimidivorans

Class: Pyrimidine metabolism. Proteins placed by automatic annotation (unreviewed entries).

Sub-pathway: UDP from UMP (UMPK route)
Step 1 of 1: UMP kinase (EC 2.7.4.22). Genes: pyrH (HNO88_001864, A0A7W7K9R2)
  UMP + ATP = UDP + ADP [RHEA:24400]

Sub-pathway: CTP from UDP
Step 2 of 2: CTP synthase (glutamine hydrolyzing) (EC 6.3.4.2). Genes: pyrG (HNO88_000336, A0A7W7K695)
  UTP + L-glutamine + ATP + H2O = CTP + L-glutamate + ADP + phosphate + 2 H(+) [RHEA:26426]
  L-glutamine + H2O = L-glutamate + NH4(+) [RHEA:15889]
  UTP + NH4(+) + ATP = CTP + ADP + phosphate + 2 H(+) [RHEA:16597]
